Organism: Nonomuraea jiangxiensis. Proteins placed by automatic annotation (unreviewed entries).

Sub-pathway: pyridoxine 5'-phosphate from D-erythrose 4-phosphate
Step 3 of 5: phosphoserine transaminase (EC 2.6.1.52). Genes: serC (SAMN05421869_14635, A0A1G9TWU0)
  4-(phosphooxy)-L-threonine + 2-oxoglutarate = (R)-3-hydroxy-2-oxo-4-phosphooxybutanoate + L-glutamate [RHEA:16573]
  O-phospho-L-serine + 2-oxoglutarate = 3-phosphooxypyruvate + L-glutamate [RHEA:14329]

Pathway: pyridoxine 5'-phosphate biosynthesis (cofactor biosynthesis) in Nonomuraea jiangxiensis.
